Organism: Ananas comosus
Source: MapMan bin assignment (PLAZA 5.0)

Genes assigned to this bin (2):
- Aco016399
- Aco024050

MapMan bin: Cell cycle organisation > mitosis and meiosis > meiotic recombination > DNA strand exchange > HOP2-MND1 presynaptic filament stabilization complex > component HOP2
Identifier: 13.3.5.4.5.2
Parent bin: Cell cycle organisation > mitosis and meiosis > meiotic recombination > DNA strand exchange > HOP2-MND1 presynaptic filament stabilization complex
